Pathway: Porphyrin metabolism - Mycolicibacillus parakoreensis
KEGG pathway mpak00860
Organism: Mycolicibacillus parakoreensis (Prokaryotes > Bacteria > Actinomycetota > Mycolicibacillus)
The steps and any description are KEGG's general ones. This genome's genes are matched to them by orthology.
Only part of this genome's gene assignments is listed here.
Class: Metabolism > Metabolism of cofactors and vitamins

[Cobalamin biosynthesis, aerobic, uroporphyrinogen III => precorrin 2 => cobyrinate a,c-diamide (module M00925, partly present)]
Step 1: Uroporphyrinogen III => Precorrin 2. 2 S-Adenosyl-L-methionine + Uroporphyrinogen III <=> 2 S-Adenosyl-L-homocysteine + Precorrin 2 (R03194, EC 2.1.1.107). Catalysed by uroporphyrin-III C-methyltransferase / precorrin-2 dehydrogenase / sirohydrochlorin ferrochelatase: cobA (MIU77_12185).
Step 2: Precorrin 2 => Precorrin 3A. S-Adenosyl-L-methionine + Precorrin 2 <=> S-Adenosyl-L-homocysteine + Precorrin 3A + H+ (R03948, EC 2.1.1.130). Catalysed by precorrin-2 C20-methyltransferase / precorrin-3B C17-methyltransferase: MIU77_07660.
Step 3: Precorrin 3A => Precorrin 3B. Precorrin 3A + Oxygen + NADH + H+ <=> Precorrin 3B + NAD+ + H2O (R05217, EC 1.14.13.83). Catalysed by precorrin-3B synthase: cobG (MIU77_07670).
Step 4: Precorrin 3B => Precorrin 4. S-Adenosyl-L-methionine + Precorrin 3B <=> S-Adenosyl-L-homocysteine + Precorrin 4 (R05180, EC 2.1.1.131). Catalysed by precorrin-2 C20-methyltransferase / precorrin-3B C17-methyltransferase: MIU77_07660.
Step 5: Precorrin 4 => Precorrin 5. S-Adenosyl-L-methionine + Precorrin 4 <=> S-Adenosyl-L-homocysteine + Precorrin 5 (R05181, EC 2.1.1.133). Catalysed by precorrin-4/cobalt-precorrin-4 C11-methyltransferase: cobM (MIU77_07630).
Step 6: Precorrin 5 => Precorrin 6X. Precorrin 6X + Acetate + S-Adenosyl-L-homocysteine <=> Precorrin 5 + S-Adenosyl-L-methionine + H2O (R05219, EC 2.1.1.152). Catalysed by precorrin-6A synthase: cobF (MIU77_03530).
Step 7: Precorrin 6X => Precorrin 6Y. Reaction R05150.
Step 8: Precorrin 6Y => Precorrin 8X. 2 S-Adenosyl-L-methionine + Precorrin 6Y <=> 2 S-Adenosyl-L-homocysteine + Precorrin 8X + CO2 (R05149, EC 2.1.1.132). Catalysed by precorrin-6B C5,15-methyltransferase / cobalt-precorrin-6B C5,C15-methyltransferase: cbiE (MIU77_07625).
Step 9: Precorrin 8X <=> Hydrogenobyrinate (R05177, EC 5.4.99.61). Catalysed by precorrin-8X/cobalt-precorrin-8 methylmutase: MIU77_07665.
Step 10: Hydrogenobyrinate => Hydrogenobyrinate a,c diamide. Reaction R05224.
Step 11: Hydrogenobyrinate a,c diamide => Cob(II)yrinate a,c diamide. Hydrogenobyrinate a,c diamide + Cobalt ion + ATP + H2O <=> Cob(II)yrinate a,c diamide + Orthophosphate + ADP + H+ (R05227, EC 6.6.1.2). Catalysed by cobaltochelatase CobN: cobN (MIU77_07690).

[Siroheme biosynthesis, glutamyl-tRNA => siroheme (module M00846, partly present)]
Step 1: L-Glutamyl-tRNA(Glu) => (S)-4-Amino-5-oxopentanoate. Reaction R04109.
Step 2: (S)-4-Amino-5-oxopentanoate => 5-Aminolevulinate. 5-Aminolevulinate <=> (S)-4-Amino-5-oxopentanoate (R02272, EC 5.4.3.8). Catalysed by glutamate-1-semialdehyde 2,1-aminomutase: hemL (MIU77_15965).
Step 3: 5-Aminolevulinate => Porphobilinogen. 2 5-Aminolevulinate <=> Porphobilinogen + 2 H2O (R00036, EC 4.2.1.24). Catalysed by porphobilinogen synthase: hemB (MIU77_16020).
Step 4: Porphobilinogen => Hydroxymethylbilane. 4 Porphobilinogen + H2O <=> Hydroxymethylbilane + 4 Ammonia (R00084, EC 2.5.1.61). Catalysed by hydroxymethylbilane synthase: hemC (MIU77_16030).
Step 5: Hydroxymethylbilane => Uroporphyrinogen III. Reaction R03165.
Step 6: Uroporphyrinogen III => Precorrin 2. Reaction R03194 (cobA), as in step 1 of module M00925.
Step 7: Precorrin 2 => Sirohydrochlorin. Precorrin 2 + NAD+ <=> Sirohydrochlorin + NADH + H+ (R03947, EC 1.3.1.76). Catalysed by uroporphyrin-III C-methyltransferase / precorrin-2 dehydrogenase / sirohydrochlorin ferrochelatase: cobA.
Step 8: Sirohydrochlorin => Siroheme. Siroheme + 2 H+ <=> Fe2+ + Sirohydrochlorin (R02864, EC 4.99.1.4). Catalysed by uroporphyrin-III C-methyltransferase / precorrin-2 dehydrogenase / sirohydrochlorin ferrochelatase: cobA.

[Heme biosynthesis, plants and bacteria, glutamate => heme (module M00121, partly present)]
Step 1: L-Glutamate => L-Glutamyl-tRNA(Glu). tRNA(Glu) + L-Glutamate + ATP <=> L-Glutamyl-tRNA(Glu) + Diphosphate + AMP (R05578, EC 6.1.1.17). Catalysed by glutamyl-tRNA synthetase: gltX (MIU77_12750).
Step 2: L-Glutamyl-tRNA(Glu) => (S)-4-Amino-5-oxopentanoate. Reaction R04109.
Step 3: (S)-4-Amino-5-oxopentanoate => 5-Aminolevulinate. Reaction R02272 (hemL), as in step 2 of module M00846.
Step 4: 5-Aminolevulinate => Porphobilinogen. Reaction R00036 (hemB), as in step 3 of module M00846.
Step 5: Porphobilinogen => Hydroxymethylbilane. Reaction R00084 (hemC), as in step 4 of module M00846.
Step 6: Hydroxymethylbilane => Uroporphyrinogen III. Reaction R03165.
Step 7: Uroporphyrinogen III => Coproporphyrinogen III. Uroporphyrinogen III <=> Coproporphyrinogen III + 4 CO2 (R03197, EC 4.1.1.37). Catalysed by uroporphyrinogen decarboxylase: hemE (MIU77_11590).
Step 8: Coproporphyrinogen III => Protoporphyrinogen IX. Reaction R03220 or R06895.
Step 9: Protoporphyrinogen IX => Protoporphyrin. Reaction R03222 or R09489 or R12605.
Step 10: Protoporphyrin => Heme. Reaction R00310.

[Further reactions]
Cobalt-sirohydrochlorin => Cobalt-factor III. Cobalt-sirohydrochlorin + S-Adenosyl-L-methionine <=> Cobalt-factor III + S-Adenosyl-L-homocysteine (R05808, EC 2.1.1.151). Catalysed by precorrin-2 C20-methyltransferase / precorrin-3B C17-methyltransferase: MIU77_07660.
Cobalt-precorrin 4 => Cobalt-precorrin 5A. Cobalt-precorrin 4 + S-Adenosyl-L-methionine <=> Cobalt-precorrin 5A + S-Adenosyl-L-homocysteine (R05810, EC 2.1.1.271). Catalysed by precorrin-4/cobalt-precorrin-4 C11-methyltransferase: cobM.
Cobalt-dihydro-precorrin 6 => Cobalt-precorrin 7. Cobalt-dihydro-precorrin 6 + S-Adenosyl-L-methionine <=> Cobalt-precorrin 7 + S-Adenosyl-L-homocysteine + CO2 (R07774, EC 2.1.1.196). Catalysed by precorrin-6B C5,15-methyltransferase / cobalt-precorrin-6B C5,C15-methyltransferase: cbiE.
Cobalt-precorrin 7 => Cobalt-precorrin 8. Cobalt-precorrin 7 + S-Adenosyl-L-methionine <=> Cobalt-precorrin 8 + S-Adenosyl-L-homocysteine (R07775, EC 2.1.1.289). Catalysed by precorrin-6B C5,15-methyltransferase / cobalt-precorrin-6B C5,C15-methyltransferase: cbiE.
Cobalt-precorrin 8 <=> Cobyrinate (R05814, EC 5.4.99.60). Catalysed by precorrin-8X/cobalt-precorrin-8 methylmutase: MIU77_07665.
Cob(II)yrinate a,c diamide => Adenosyl cobyrinate a,c diamide. 2 ATP + 2 Cob(II)yrinate a,c diamide + [Reduced NADPH---hemoprotein reductase] <=> 2 Triphosphate + 2 Adenosyl cobyrinate a,c diamide + [Oxidized NADPH---hemoprotein reductase] (R12184, EC 2.5.1.17). Catalysed by cob(I)alamin adenosyltransferase: cobO (MIU77_12195).
Dimethylbenzimidazole => N1-(5-Phospho-alpha-D-ribosyl)-5,6-dimethylbenzimidazole. Nicotinate D-ribonucleotide + Dimethylbenzimidazole <=> Nicotinate + N1-(5-Phospho-alpha-D-ribosyl)-5,6-dimethylbenzimidazole + H+ (R04148, EC 2.4.2.21). Catalysed by nicotinate-nucleotide--dimethylbenzimidazole phosphoribosyltransferase: cobT (MIU77_06835).
Adenosine-GDP-cobinamide + alpha-Ribazole => Cobamide coenzyme. Cobamide coenzyme + GMP <=> Adenosine-GDP-cobinamide + alpha-Ribazole (R05223, EC 2.7.8.26). Catalysed by adenosylcobinamide-GDP ribazoletransferase: MIU77_06830.
Cob(I)yrinate a,c diamide => Adenosyl cobyrinate a,c diamide. Cob(I)yrinate a,c diamide + ATP <=> Adenosyl cobyrinate a,c diamide + Triphosphate (R05220, EC 2.5.1.17). Catalysed by cob(I)alamin adenosyltransferase: cobO.
Uroporphyrinogen I => Coproporphyrinogen I. Uroporphyrinogen I <=> Coproporphyrinogen I + 4 CO2 (R04972, EC 4.1.1.37). Catalysed by uroporphyrinogen decarboxylase: hemE.
Protoporphyrin => Magnesium protoporphyrin. ATP + Protoporphyrin + Magnesium cation + H2O <=> ADP + Orthophosphate + Magnesium protoporphyrin + 2 H+ (R03877, EC 6.6.1.1). Catalysed by magnesium chelatase subunit D: MIU77_12200.
Fe2+ => Fe3+. Oxygen + 4 Fe2+ + 4 H+ <=> 4 Fe3+ + 2 H2O (R00078, EC 1.16.3.1). Catalysed by bacterioferritin: bfr (MIU77_08220); bacterioferritin B: MIU77_00930.
Cob(I)alamin => Cobamide coenzyme. ATP + Cob(I)alamin <=> Triphosphate + Cobamide coenzyme (R01492, EC 2.5.1.17). Catalysed by cob(I)alamin adenosyltransferase: cobO.
Cobinamide => Adenosyl cobinamide. ATP + Cobinamide <=> Triphosphate + Adenosyl cobinamide (R07268, EC 2.5.1.17). Catalysed by cob(I)alamin adenosyltransferase: cobO.

[Modules complete in this genome]
Cobalamin biosynthesis, cobyrinate a,c-diamide => cobalamin (M00122)
